RNA polymerase in Aquirhabdus parva HYN0046

Genome GCF_003351745.1 (Gammaproteobacteria); 7 of 16 orthologous groups present.

- RpoA, DNA-directed RNA polymerase, alpha subunit/40 kD subunit (COG0202): HYN46_RS10410 (WP_114899323.1, 335 aa)
- RpoB, DNA-directed RNA polymerase, beta subunit/140 kD subunit (COG0085): HYN46_RS11235 (WP_114899475.1, 1363 aa)
- RpoC, DNA-directed RNA polymerase, beta' subunit/160 kD subunit (COG0086): HYN46_RS11230 (WP_114899474.1, 1408 aa)
- RpoD, DNA-directed RNA polymerase, sigma subunit (sigma70/sigma32) (COG0568): HYN46_RS06425 (WP_114898604.1, 306 aa), HYN46_RS09290 (WP_114899126.1, 621 aa)
- RpoE, DNA-directed RNA polymerase specialized sigma subunit, sigma24 family (COG1595): HYN46_RS00855 (WP_114897681.1, 183 aa), HYN46_RS01110 (WP_114897726.1, 200 aa), HYN46_RS13835 (WP_228254817.1, 310 aa)
- RpoN, DNA-directed RNA polymerase specialized sigma subunit, sigma54 homolog (COG1508): HYN46_RS00725 (WP_114897659.1, 511 aa)
- RpoZ, DNA-directed RNA polymerase, subunit K/omega (COG1758): HYN46_RS13175 (WP_114899806.1, 90 aa)
Not found in this genome: RpoE (COG3343), RpoEps (COG5503), RpoF (COG1460), FliA (COG1191), RPB5 (COG2012), RPB7 (COG1095), RPB9 (COG1594), RPB11 (COG1761), RPC10 (COG1996)
